Organism: Homo sapiens
Evidence: text mining, prediction, high-throughput screens or automatic expansion of pathway diagrams; not curated as such by hand

Text-mined or predicted regulation:
Transcription factors without a cited paper, each regulates transcription of [this gene product]: CTCF, EGR1, ETS1, FOXA1, MITF, STAT1, TFAP2C [PAZAR, DoRothEA confidence D]; GATA2, RUNX1 [HOCOMOCO, JASPAR, PAZAR, DoRothEA confidence C]; GATA3, HNF4A [HOCOMOCO, PAZAR, DoRothEA confidence C]; MEF2B [ReMap, DoRothEA confidence D]

Target: SHPRH
Identifier: Q149N8
Protein name: E3 ubiquitin-protein ligase SHPRH